MapMan bin: Coenzyme metabolism > chlorophyll metabolism
Species: Ananas comosus
Database: MapMan bin assignment (PLAZA 5.0)
Identifier: 7.13
Parent bin: Coenzyme metabolism
Child terms with annotated genes: Coenzyme metabolism > chlorophyll metabolism > chlorophyll biosynthesis (18); Coenzyme metabolism > chlorophyll metabolism > chlorophyll catabolism (11); Coenzyme metabolism > chlorophyll metabolism > chlorophyll homeostasis (1)

Coenzyme metabolism > chlorophyll metabolism > chlorophyll biosynthesis (18):
- Aco000371
- Aco000936
- Aco001729
- Aco002886
- Aco003456
- Aco006257
- Aco011066
- Aco014084
- Aco020178
- Aco021742
- Aco028116
- Aco029832
- LOC109712596 (protochlorophyllide reductase)
- LOC109714281 (protochlorophyllide reductase-like)
- LOC109720551 (chlorophyll synthase, chloroplastic)
- LOC109723449 (chlorophyllide a oxygenase, chloroplastic)
- LOC109723924 (uncharacterized LOC109723924)
- LOC109724479 (divinyl chlorophyllide a 8-vinyl-reductase, chloroplastic)

Coenzyme metabolism > chlorophyll metabolism > chlorophyll catabolism (11):
- Aco005164
- Aco007246
- Aco010172
- Aco010623
- Aco011349
- Aco019375
- Aco030060
- LOC109713682 (pheophorbide a oxygenase, chloroplastic)
- LOC109718365 (probable chlorophyll(ide) b reductase NYC1, chloroplastic)
- LOC109720874 (chlorophyllase-2, chloroplastic)
- LOC109728923 (protein STAY-GREEN, chloroplastic-like)

Coenzyme metabolism > chlorophyll metabolism > chlorophyll homeostasis (1):
LOC109715532
